A KEGG organism pathway
Organism: Glutamicibacter nicotianae (Prokaryotes > Bacteria > Actinomycetota > Glutamicibacter)
Derived from the reference map by orthology, which does not show that the pathway is active here.

Reactions:
- 3-Cyano-L-alanine => gamma-Glutamyl-beta-cyanoalanine. 3-Cyano-L-alanine + L-Glutamate <=> gamma-Glutamyl-beta-cyanoalanine + H2O (R03970, EC 2.3.2.2). Catalysed by gamma-glutamyltranspeptidase / glutathione hydrolase: ggt (QQS42_01395).
- 3-Aminopropiononitrile => gamma-Glutamyl-beta-aminopropiononitrile. 3-Aminopropiononitrile + L-Glutamate <=> gamma-Glutamyl-beta-aminopropiononitrile + H2O (R03971, EC 2.3.2.2). Catalysed by gamma-glutamyltranspeptidase / glutathione hydrolase: ggt.
- Glycine <=> L-Serine. 5,10-Methylenetetrahydrofolate + Glycine + H2O <=> Tetrahydrofolate + L-Serine (R00945, EC 2.1.2.1). Catalysed by glycine hydroxymethyltransferase: glyA (QQS42_13230), glyA (QQS42_13770).

The pathway described above: Cyanoamino acid metabolism - Glutamicibacter nicotianae
KEGG pathway gnc00460
Class: Metabolism > Metabolism of other amino acids
